L-isoleucine biosynthesis in Acetobacter vaccinii

Class: Amino-acid biosynthesis. Proteins placed by automatic annotation (unreviewed entries).

Sub-pathway: L-isoleucine from 2-oxobutanoate
Step 1 of 4: acetolactate synthase (EC 2.2.1.6). Genes: ilvN (FLP30_08265, A0A5C1YQ98), ilvB (FLP30_08260, A0A5C1YRZ8)
  2 pyruvate + H(+) = (2S)-2-acetolactate + CO2 [RHEA:25249]
Step 2 of 4: ketol-acid reductoisomerase (NADP(+)) (EC 1.1.1.86); ketol-acid reductoisomerase [NAD(P)(+)] (EC 1.1.1.383). Genes: ilvC (FLP30_08270, A0A5C1YUF1)
  (2R)-2,3-dihydroxy-3-methylbutanoate + NADP(+) = (2S)-2-acetolactate + NADPH + H(+) [RHEA:22068]
  (2R,3R)-2,3-dihydroxy-3-methylpentanoate + NADP(+) = (S)-2-ethyl-2-hydroxy-3-oxobutanoate + NADPH + H(+) [RHEA:13493]
Step 3 of 4: dihydroxy-acid dehydratase (EC 4.2.1.9). Genes: ilvD (FLP30_05615, A0A5C1YLT2)
  (2R)-2,3-dihydroxy-3-methylbutanoate = 3-methyl-2-oxobutanoate + H2O [RHEA:24809]
  (2R,3R)-2,3-dihydroxy-3-methylpentanoate = (S)-3-methyl-2-oxopentanoate + H2O [RHEA:27694]
Step 4 of 4: branched-chain-amino-acid transaminase (EC 2.6.1.42). Genes: FLP30_06025 (A0A5C1YP82)
  L-isoleucine + 2-oxoglutarate = (S)-3-methyl-2-oxopentanoate + L-glutamate [RHEA:24801]
  L-valine + 2-oxoglutarate = 3-methyl-2-oxobutanoate + L-glutamate [RHEA:24813]
  L-leucine + 2-oxoglutarate = 4-methyl-2-oxopentanoate + L-glutamate [RHEA:18321]
